One subsystem of 16bestgem Desmarestia herbacea MALE, a genome-scale metabolic model of Desmarestia herbacea: 5 reactions.

- 3-carboxy-10-(methylsulfanyl)-2-oxodecanoate + H+ => 10-(methylsulfanyl)-2-oxodecanoate + CO2 in the cytosol. RXN-18201, no gene assigned.
- 3-carboxy-9-(methylsulfanyl)-2-oxononanoate + H+ => CO2 + 9-(methylsulfanyl)-2-oxononanoate in the cytosol. RXN-18203, no gene assigned.
- 3-carboxy-8-(methylsulfanyl)-2-oxooctanoate + H+ => 8-(methylsulfanyl)-2-oxooctanoate + CO2 in the cytosol. RXN-18205, no gene assigned.
- 3-carboxy-7-(methylsulfanyl)-2-oxoheptanoate + H+ => 7-(methylsulfanyl)-2-oxoheptanoate + CO2 in the cytosol. RXN-18207, no gene assigned.
- 3-carboxy-6-(methylsulfanyl)-2-oxohexanoate + H+ => 6-(methylsulfanyl)-2-oxohexanoate + CO2 in the cytosol. RXN-18209, no gene assigned.

Subsystem: aliphatic glucosinolate biosynthesis, side chain elongation cycle